One subsystem of AGORA2 Eggerthella lenta DSM 15644, a genome-scale metabolic model of Eggerthella lenta DSM 15644, version 2.01: 3 reactions and 10 genes.

1. CDP-3,6-dideoxy-D-glucose 2-epimerase
   CDP-3,6-dideoxy-D-glucose <-> CDP-3,6-dideoxy-D-mannose  (cytosol)
   Genes: Eggerthella_lenta_DSM15644.CDS.2639 or Eggerthella_lenta_DSM15644.CDS.2913_CDS or Eggerthella_lenta_DSM15644.CDS.783_CDS or Eggerthella_lenta_DSM15644.CDS.783 or Eggerthella_lenta_DSM15644.CDS.2913 or Eggerthella_lenta_DSM15644.CDS.2639_CDS

2. Glucose-1-Phosphate Thymidylyltransferase, EC 2.7.7.24
   dTTP + D-Glucose 1-phosphate + H+ -> dTDP-glucose(2-) + Diphosphate  (cytosol)
   Genes: Eggerthella_lenta_DSM15644.CDS.559_CDS or Eggerthella_lenta_DSM15644.CDS.559

3. DTDPglucose 4, 6-Dehydratase, EC 4.2.1.46
   dTDP-glucose(2-) -> dTDP-4-dehydro-6-deoxy-alpha-D-glucose(2-) + H2O  (cytosol)
   Genes: Eggerthella_lenta_DSM15644.CDS.557 or Eggerthella_lenta_DSM15644.CDS.557_CDS

Genes: Eggerthella_lenta_DSM15644.CDS.2639, Eggerthella_lenta_DSM15644.CDS.2913_CDS, Eggerthella_lenta_DSM15644.CDS.783_CDS, Eggerthella_lenta_DSM15644.CDS.783, Eggerthella_lenta_DSM15644.CDS.2913, Eggerthella_lenta_DSM15644.CDS.2639_CDS, Eggerthella_lenta_DSM15644.CDS.559_CDS, Eggerthella_lenta_DSM15644.CDS.559, Eggerthella_lenta_DSM15644.CDS.557, Eggerthella_lenta_DSM15644.CDS.557_CDS

Subsystem: Nucleotide sugar metabolism